Organism: Pseudomonas prosekii. Proteins placed by automatic annotation (unreviewed entries).

Sub-pathway: acetyl-CoA from acetate
Step 2 of 2: phosphate acetyltransferase (EC 2.3.1.8). Genes: CS078_14065 (A0A3L8CE35)
  acetyl-CoA + phosphate = acetyl phosphate + CoA [RHEA:19521]

Pathway: acetyl-CoA biosynthesis (metabolic intermediate biosynthesis) in Pseudomonas prosekii.
